# Zpz_sc00452.1.g00080.1.am.mk targets

Organism: Zoysia pacifica
Source: PlantRegMap
Method: promoter motif matches that lie in conserved elements or pass the FunTFBS conservation filter

Targets with a functional binding site (FunTFBS) (19):
Zpz_sc01211.1.g00090.1.sm.mk Zpz_sc03490.1.g00020.1.sm.mk Zpz_sc04960.1.g00010.1.sm.mk Zpz_sc03992.1.g00060.1.am.mk Zpz_sc00197.1.g00270.1.sm.mk Zpz_sc03019.1.g00090.1.sm.mk Zpz_sc00130.1.g00330.1.sm.mk Zpz_sc00029.1.g00800.1.am.mk Zpz_sc01559.1.g00180.1.sm.mkhc Zpz_sc01773.1.g00020.1.sm.mk Zpz_sc00045.1.g00180.1.sm.mk Zpz_sc00138.1.g00160.1.am.mk Zpz_sc00219.1.g00270.1.am.mk Zpz_sc03908.1.g00020.1.sm.mkhc Zpz_sc02624.1.g00040.1.sm.mkhc Zpz_sc01403.1.g00170.1.sm.mk Zpz_sc00477.1.g00030.1.am.mkhc Zpz_sc02354.1.g00020.1.sm.mk Zpz_sc00398.1.g00220.1.sm.mk

Targets with a motif in a conserved element (41):
Zpz_sc00001.1.g02560.1.am.mkhc, Zpz_sc00007.1.g00110.1.am.mk, Zpz_sc00019.1.g00580.1.sm.mkhc, Zpz_sc00080.1.g00190.1.sm.mk, Zpz_sc00088.1.g00750.1.sm.mk, Zpz_sc00091.1.g00120.1.am.mk, Zpz_sc00091.1.g00190.1.sm.mkhc, Zpz_sc00092.1.g00120.1.am.mk, Zpz_sc00110.1.g00580.1.am.mk, Zpz_sc00111.1.g00180.1.sm.mkhc, Zpz_sc00157.1.g00650.1.sm.mkhc, Zpz_sc00227.1.g00490.1.am.mk, Zpz_sc00273.1.g00110.1.es.mkhc, Zpz_sc00297.1.g00030.1.sm.mk, Zpz_sc00354.1.g00040.1.es.mkhc, Zpz_sc00459.1.g00120.1.es.mkhc, Zpz_sc00462.1.g00030.1.am.mk, Zpz_sc00479.1.g00070.1.sm.mk, Zpz_sc00483.1.g00370.1.es.mkhc, Zpz_sc00537.1.g00020.1.am.mk, Zpz_sc00702.1.g00190.1.sm.mk, Zpz_sc00727.1.g00220.1.am.mk, Zpz_sc00850.1.g00050.1.am.mk, Zpz_sc00927.1.g00180.1.sm.mkhc, Zpz_sc00964.1.g00140.1.am.mk,
Zpz_sc00964.1.g00150.1.am.mk, Zpz_sc01074.1.g00180.1.am.mk, Zpz_sc01093.1.g00130.1.sm.mk, Zpz_sc01095.1.g00180.1.am.mk, Zpz_sc01104.1.g00160.1.am.mk, Zpz_sc01318.1.g00020.1.sm.mkhc, Zpz_sc01339.1.g00030.1.sm.mkhc, Zpz_sc01446.1.g00130.1.am.mk, Zpz_sc01479.1.g00130.1.sm.mk, Zpz_sc01499.1.g00080.1.am.mkhc, Zpz_sc01873.1.g00040.1.am.mk, Zpz_sc02325.1.g00030.1.am.mkhc, Zpz_sc02412.1.g00010.1.am.mk, Zpz_sc02946.1.g00020.1.am.mk, Zpz_sc03104.1.g00020.1.am.mk, Zpz_sc03330.1.g00010.1.sm.mk
